L-phenylalanine biosynthesis in Longibaculum muris

Class: Amino-acid biosynthesis. Proteins placed by automatic annotation (unreviewed entries).

Sub-pathway: phenylpyruvate from prephenate
Step 1 of 1: prephenate dehydratase (EC 4.2.1.51); chorismate mutase (EC 5.4.99.5). Genes: EDD60_10330 (A0A4R3Z6X8)
  prephenate + H(+) = 3-phenylpyruvate + CO2 + H2O [RHEA:21648]
  chorismate = prephenate [RHEA:13897]
